A KEGG organism pathway
Organism: Niabella yanshanensis (Prokaryotes > Bacteria > Bacteroidota > Niabella)
The steps and any description are KEGG's general ones. This genome's genes are matched to them by orthology.

Reaction sequence 1
Step 1: 3-Phospho-D-glycerate => 3-Phosphonooxypyruvate. 3-Phospho-D-glycerate + NAD+ <=> 3-Phosphonooxypyruvate + NADH + H+ (R01513, EC 1.1.1.95). Catalysed by D-3-phosphoglycerate dehydrogenase / 2-oxoglutarate reductase: U0035_04215, U0035_10620.
Step 2: 3-Phosphonooxypyruvate => O-Phospho-L-serine. O-Phospho-L-serine + 2-Oxoglutarate <=> 3-Phosphonooxypyruvate + L-Glutamate (R04173, EC 2.6.1.52). Catalysed by phosphoserine aminotransferase: serC (U0035_04220).
Step 3: O-Phospho-L-serine => L-Serine. O-Phospho-L-serine + H2O <=> L-Serine + Orthophosphate (R00582, EC 3.1.3.3). Catalysed by phosphoserine phosphatase: U0035_17810.

Reaction sequence 2 (genes listed for only part of it)
Step 1: Phosphoenolpyruvate => (2R)-O-Phospho-3-sulfolactate. (2R)-O-Phospho-3-sulfolactate <=> Sulfite + Phosphoenolpyruvate (R07476, EC 4.4.1.19). Catalysed by phosphosulfolactate synthase: U0035_07455.
Step 2: (2R)-O-Phospho-3-sulfolactate => (2R)-3-Sulfolactate. (2R)-O-Phospho-3-sulfolactate + H2O <=> (2R)-3-Sulfolactate + Orthophosphate (R05789, EC 3.1.3.71). Catalysed by 2-phosphosulfolactate phosphatase: U0035_13655.
Step 3: (2R)-3-Sulfolactate => 3-Sulfopyruvate. (2R)-3-Sulfolactate + NAD+ <=> 3-Sulfopyruvate + NADH + H+ (R07136, EC 1.1.1.337, 1.1.1.37). Catalysed by malate dehydrogenase: mdh (U0035_16590); L-2-hydroxycarboxylate dehydrogenase (NAD+): U0035_08525.
Step 4: 3-Sulfopyruvate => Sulfoacetaldehyde. Reaction R05774. No gene is listed for this step.
Step 5: Sulfoacetaldehyde => Coenzyme M. Reaction R09153. No gene is listed for this step.

Reaction sequence 3 (genes listed for only part of it)
Step 1: D-Ribulose 5-phosphate + Formaldehyde => D-arabino-Hex-3-ulose 6-phosphate. Reaction R05338. No gene is listed for this step.
Step 2: D-arabino-Hex-3-ulose 6-phosphate => D-Fructose 6-phosphate. Reaction R05339. No gene is listed for this step.
Step 3: D-Fructose 6-phosphate => D-Fructose 1,6-bisphosphate. ATP + D-Fructose 6-phosphate <=> ADP + D-Fructose 1,6-bisphosphate (R00756, EC 2.7.1.11). Catalysed by ATP-dependent phosphofructokinase / diphosphate-dependent phosphofructokinase: U0035_06245.
Step 4: D-Fructose 1,6-bisphosphate <=> D-Glyceraldehyde 3-phosphate. D-Fructose 1,6-bisphosphate <=> Glycerone phosphate + D-Glyceraldehyde 3-phosphate (R01068, EC 4.1.2.13). Catalysed by fructose-bisphosphate aldolase, class II: fbaA (U0035_04935).

Further reactions
  Glycine => L-Serine. 5,10-Methylenetetrahydrofolate + Glycine + H2O <=> Tetrahydrofolate + L-Serine (R00945, EC 2.1.2.1). Catalysed by glycine hydroxymethyltransferase: glyA (U0035_04780).
  2-Phospho-D-glycerate <=> Phosphoenolpyruvate. 2-Phospho-D-glycerate <=> Phosphoenolpyruvate + H2O (R00658, EC 4.2.1.11). Catalysed by enolase 1/2/3: eno (U0035_03930).
  Phosphoenolpyruvate => Oxaloacetate. Orthophosphate + Oxaloacetate <=> H2O + Phosphoenolpyruvate + CO2 (R00345, EC 4.1.1.31). Catalysed by phosphoenolpyruvate carboxylase: U0035_09450.
  Oxaloacetate => (S)-Malate. (S)-Malate + NAD+ <=> Oxaloacetate + NADH + H+ (R00342, EC 1.1.1.37). Catalysed by malate dehydrogenase: mdh.
  Coenzyme M 7-mercaptoheptanoylthreonine-phosphate heterodisulfide => Coenzyme B + Coenzyme M. Coenzyme M 7-mercaptoheptanoylthreonine-phosphate heterodisulfide + Dihydromethanophenazine <=> Coenzyme B + Coenzyme M + Methanophenazine (R04540, EC 1.8.98.1). Catalysed by heterodisulfide reductase subunit D: U0035_08925.
  Acetate <=> Acetyl phosphate. ATP + Acetate <=> ADP + Acetyl phosphate (R00315, EC 2.7.2.1). Catalysed by acetate kinase: U0035_03495.
  Acetyl phosphate <=> Acetyl-CoA. Acetyl-CoA + Orthophosphate <=> CoA + Acetyl phosphate (R00230, EC 2.3.1.8). Catalysed by phosphate acetyltransferase: pta (U0035_03500).
  Acetate <=> Acetyl-CoA. ATP + Acetate + CoA <=> AMP + Diphosphate + Acetyl-CoA (R00235, EC 6.2.1.1). Catalysed by acetyl-CoA synthetase: acs (U0035_06585).
  L-Serine => 5,10-Methylenetetrahydromethanopterin. L-Serine + 5,6,7,8-Tetrahydromethanopterin <=> 5,10-Methylenetetrahydromethanopterin + Glycine + H2O (R09099, EC 2.1.2.1). Catalysed by glycine hydroxymethyltransferase: glyA.
  2-Phospho-D-glycerate <=> 3-Phospho-D-glycerate (R01518, EC 5.4.2.12). Catalysed by 2,3-bisphosphoglycerate-independent phosphoglycerate mutase: gpmI (U0035_09570).

Compounds on the reference map, across all species
CO2; Pyruvate; Acetyl-CoA; Acetate; Oxaloacetate; Glycine; Glyoxylate; Formate; L-Serine; Formaldehyde; Phosphoenolpyruvate; L-Tyrosine; D-Fructose 6-phosphate; Tetrahydrofolate; Glycerone phosphate; D-Glyceraldehyde 3-phosphate; Methanol; 5,10-Methylenetetrahydrofolate; (S)-Malate; Hydroxypyruvate; Glycerone; 3-Phospho-D-glycerate; D-Ribulose 5-phosphate; Methylamine; Acetyl phosphate; D-Xylulose 5-phosphate; CO; D-Glycerate; 2-Oxoadipate; D-Fructose 1,6-bisphosphate; Tyramine; Dimethylamine; Trimethylamine; Sulfoacetaldehyde; 2-Phospho-D-glycerate; Methanofuran; Coenzyme F420; Formylmethanofuran; O-Phospho-L-serine; S-Formylglutathione; N-Methyl-L-glutamate; Reduced coenzyme F420; Trimethylamine N-oxide; 5,6,7,8-Tetrahydromethanopterin; 5-Formyl-5,6,7,8-tetrahydromethanopterin; Methane; 3-Phosphonooxypyruvate; Coenzyme M; 2-(Methylthio)ethanesulfonate; 5,10-Methenyltetrahydromethanopterin; L-Malyl-CoA; 5,10-Methylenetetrahydromethanopterin; 5-Methyl-5,6,7,8-tetrahydromethanopterin; Coenzyme B; 5-Amino-6-(1-D-ribitylamino)uracil; Coenzyme M 7-mercaptoheptanoylthreonine-phosphate heterodisulfide; 3-Sulfopyruvate; D-arabino-Hex-3-ulose 6-phosphate; (2R)-O-Phospho-3-sulfolactate; (2R)-3-Sulfolactate; S-(Hydroxymethyl)glutathione; (R)-(Homo)2-citrate; 2-Oxopimelate; 2-Oxosuberate; 7-Oxoheptanoic acid; 7-Mercaptoheptanoic acid; 7-Mercaptoheptanoylthreonine; (-)-threo-Iso(homo)2-citrate; (R)-(Homo)3-citrate; (-)-threo-Iso(homo)3-citrate; 5-Methyl-H4SPT; Tetrahydrosarcinapterin; Coenzyme F420-3; Coenzyme F420-1; Coenzyme F420-0; 7,8-Didemethyl-8-hydroxy-5-deazariboflavin; (2S)-Lactyl-2-diphospho-5'-guanosine; (2S)-2-Phospholactate; cis-(Homo)2-aconitate; cis-(Homo)3-aconitate; gamma-Glutamyltyramine; (5-Formylfuran-3-yl)methyl phosphate; [5-(Aminomethyl)furan-3-yl]methyl phosphate; [5-(Aminomethyl)furan-3-yl]methyl diphosphate; (4-{4-[2-(gamma-L-Glutamylamino)ethyl]phenoxymethyl}furan-2-yl)methanamine; 5-Amino-5-(4-hydroxybenzyl)-6-(D-ribitylimino)-5,6-dihydrouracil; Dehydro coenzyme F420-0; Enolpyruvoyl-2-diphospho-5'-guanosine

This pathway is Methane metabolism - Niabella yanshanensis.
KEGG pathway nyn00680
Class: Metabolism > Energy metabolism

Methane is metabolized principally by methanotrophs and methanogens in the global carbon cycle. Methanotrophs consume methane as the only source of carbon, while methanogens produce methane as a metabolic byproduct. Methylotrophs, which are microorganisms that can obtain energy for growth by oxidizing one-carbon compounds, such as methanol and methane, are situated between methanotrophs and methanogens. Methanogens can obtain energy for growth by converting a limited number of substrates to methane under anaerobic conditions. Three types of methanogenic pathways are known: CO2 to methane, methanol to methane, and acetate to methane. Methanogens use 2-mercaptoethanesulfonate (CoM; coenzyme M) as the terminal methyl carrier in methanogenesis and have four enzymes for CoM biosynthesis. Coenzyme B-Coenzyme M heterodisulfide reductase (Hdr), requiring for the final reaction steps of methanogenic pathway, is divided into two types: cytoplasmic HdrABC in most methanogens and membrane-bound HdrED in Methanosarcina species. In methanotrophs and methyltrophs methane is oxidized to form formaldehyde, which is at the diverging point for further oxidation to CO2 for energy source and assimilation for biosynthesis. There are three pathways that convert formaldehyde to C2 or C3 compounds: serine pathway, ribulose monophosphate pathway, and xylulose monophosphate pathway. The first two pathways are found in prokaryotes and the third is found in yeast. As a special case of methylotrophs, various amines can be used as carbon sources in trimethylamine metabolism.

Modules complete in this genome
  Serine biosynthesis, glycerate-3P => serine (M00020)

Related pathways
  Glycolysis / Gluconeogenesis; Pentose phosphate pathway; Glycine, serine and threonine metabolism; Lysine biosynthesis; Glyoxylate and dicarboxylate metabolism; Other carbon fixation pathways; Riboflavin metabolism; Folate biosynthesis; Nitrogen metabolism; Sulfur metabolism
